Pyridoxine 5'-phosphate biosynthesis in Acidiferrobacter thiooxydans

Class: Cofactor biosynthesis. Proteins placed by automatic annotation (unreviewed entries).

Sub-pathway: pyridoxine 5'-phosphate from D-erythrose 4-phosphate
Step 3 of 5: phosphoserine transaminase (EC 2.6.1.52). Genes: serC (C4900_04245, A0A1C2FXI9)
  4-(phosphooxy)-L-threonine + 2-oxoglutarate = (R)-3-hydroxy-2-oxo-4-phosphooxybutanoate + L-glutamate [RHEA:16573]
  O-phospho-L-serine + 2-oxoglutarate = 3-phosphooxypyruvate + L-glutamate [RHEA:14329]
Step 4 of 5: 4-hydroxythreonine-4-phosphate dehydrogenase (EC 1.1.1.262). Genes: pdxA (C4900_00985, A0A368HK52)
  4-(phosphooxy)-L-threonine + NAD(+) = 3-amino-2-oxopropyl phosphate + CO2 + NADH [RHEA:32275]
Step 5 of 5: pyridoxine 5'-phosphate synthase (EC 2.6.99.2). Genes: pdxJ (C4900_06390, A0A1C2G0G3)
  3-amino-2-oxopropyl phosphate + 1-deoxy-D-xylulose 5-phosphate = pyridoxine 5'-phosphate + phosphate + 2 H2O + H(+) [RHEA:15265]
